Fatty Acid Degradation in Micromonospora carbonacea DSM 43168
Subsystem of EMBL GEMs Micromonospora carbonacea DSM 43168, a genome-scale metabolic model of Micromonospora carbonacea DSM 43168. It holds 3 reactions and 8 genes.
The model file names no subsystems; reactions are grouped by the subsystem or pathway that their identifiers have in BiGG, VMH, KEGG or MetaCyc, so a group may be only a fragment of its pathway.

- Crotonoyl-CoA + H+ + Nicotinamide adenine dinucleotide - reduced => Butanoyl-CoA + Nicotinamide adenine dinucleotide in the cytosol. Acyl-CoA dehydrogenase (butanoyl-CoA) (EC 1.3.99.2), encoded by WP_074475311.1 or WP_074475689.1 or WP_074476621.1 or WP_083303027.1.
- H+ + Trans-Hex-2-enoyl-CoA + Nicotinamide adenine dinucleotide - reduced => Hexanoyl-CoA (n-C6:0CoA) + Nicotinamide adenine dinucleotide in the cytosol. Acyl-CoA dehydrogenase (hexanoyl-CoA) (EC 1.3.1.44), encoded by WP_074476621.1 or WP_083303027.1.
- ATP + Coenzyme A + Tetradecanoate (n-C14:0) => AMP + Diphosphate + Tetradecanoyl-CoA (n-C14:0CoA) in the cytosol. Fatty acid  CoA ligase  tetradecanoate, encoded by WP_074474871.1 or WP_074475612.1 or WP_074478744.1 or WP_074478935.1.

Genes: WP_074475311.1, WP_074475689.1, WP_074476621.1, WP_083303027.1, WP_074474871.1, WP_074475612.1, WP_074478744.1, WP_074478935.1